Organism: Zosterops hypoxanthus. Proteins placed by automatic annotation (unreviewed entries).

Sub-pathway: L-glutamate 5-semialdehyde from L-glutamate
Step 2 of 2: glutamate-5-semialdehyde dehydrogenase (EC 1.2.1.41); glutamate 5-kinase (EC 2.7.2.11). Genes: Aldh18a1 (ZOSHYP_R09216, A0A7L2L0C7)
  L-glutamate 5-semialdehyde + phosphate + NADP(+) = L-glutamyl 5-phosphate + NADPH + H(+) [RHEA:19541]
  L-glutamate + ATP = L-glutamyl 5-phosphate + ADP [RHEA:14877]

Sub-pathway: L-glutamate 5-semialdehyde from L-ornithine
Step 1 of 1: ornithine aminotransferase (EC 2.6.1.13). Genes: Oat (ZOSHYP_R14515, A0A7L2K751)
  a 2-oxocarboxylate + L-ornithine = L-glutamate 5-semialdehyde + an L-alpha-amino acid [RHEA:13877]
  L-ornithine + 2-oxoglutarate = L-glutamate 5-semialdehyde + L-glutamate [RHEA:25160]

Sub-pathway: L-proline from L-glutamate 5-semialdehyde
Step 1 of 1: pyrroline-5-carboxylate reductase (EC 1.5.1.2). Genes: Pycr3 (ZOSHYP_R10905, A0A7L2KXI8)
  L-proline + NAD(+) = (S)-1-pyrroline-5-carboxylate + NADH + 2 H(+) [RHEA:14105]
  L-proline + NADP(+) = (S)-1-pyrroline-5-carboxylate + NADPH + 2 H(+) [RHEA:14109]
Step 1 of 1: pyrroline-5-carboxylate reductase (EC 1.5.1.2). Genes: Pycr2 (ZOSHYP_R00388, A0A7L2K7N6)
  L-proline + NADP(+) = (S)-1-pyrroline-5-carboxylate + NADPH + 2 H(+) [RHEA:14109]
  L-proline + NAD(+) = (S)-1-pyrroline-5-carboxylate + NADH + 2 H(+) [RHEA:14105]

Pathway: L-proline biosynthesis (amino-acid biosynthesis) in Zosterops hypoxanthus.
